Organism: Kosakonia quasisacchari. Proteins placed by automatic annotation (unreviewed entries).

Member: UTP--glucose-1-phosphate uridylyltransferase (EC 2.7.7.9). Genes: galF (E0L21_14120, A0A4R0H304)
  alpha-D-glucose 1-phosphate + UTP + H(+) = UDP-alpha-D-glucose + diphosphate [RHEA:19889]

Pathway: nucleotide-sugar metabolism (carbohydrate metabolism) in Kosakonia quasisacchari.
